Pathway: Valine, leucine and isoleucine degradation - Pseudovibrio brasiliensis
KEGG pathway pbri00280
Organism: Pseudovibrio brasiliensis (Prokaryotes > Bacteria > Alphaproteobacteria > Pseudovibrio)
The steps and any description are KEGG's general ones. This genome's genes are matched to them by orthology.
Only part of this genome's gene assignments is listed here.
Class: Metabolism > Amino acid metabolism

Reactions
- Enzyme N6-(dihydrolipoyl)lysine => Enzyme N6-(lipoyl)lysine. Enzyme N6-(dihydrolipoyl)lysine + NAD+ <=> Enzyme N6-(lipoyl)lysine + NADH + H+ (R07618, EC 1.8.1.4). Catalysed by dihydrolipoyl dehydrogenase: lpdA (KGB56_11400).
- (R)-Methylmalonyl-CoA <=> Succinyl-CoA (R00833, EC 5.4.99.2). Catalysed by methylmalonyl-CoA mutase: scpA (KGB56_07370).
- (S)-3-Hydroxyisobutyrate <=> (S)-Methylmalonate semialdehyde. (S)-3-Hydroxyisobutyrate + NAD+ <=> (S)-Methylmalonate semialdehyde + NADH + H+ (R05066, EC 1.1.1.31). Catalysed by 3-hydroxyisobutyrate dehydrogenase: mmsB (KGB56_12740).
